Carbon fixation pathways in prokaryotes - Thermus parvatiensis
KEGG pathway tpar00720
Organism: Thermus parvatiensis (Prokaryotes > Bacteria > Deinococcota > Thermus)
The steps and any description are KEGG's general ones. This genome's genes are matched to them by orthology.
Class: Metabolism > Energy metabolism

Reactions:
- Acetyl-CoA => Malonyl-CoA. ATP + Acetyl-CoA + HCO3- <=> ADP + Orthophosphate + Malonyl-CoA (R00742, EC 6.4.1.2). Catalysed by acetyl-CoA carboxylase, biotin carboxylase subunit: AV541_05150; acetyl-CoA carboxylase carboxyl transferase subunit alpha: AV541_01915; acetyl-CoA carboxylase carboxyl transferase subunit beta: AV541_01910.
- (S)-Methylmalonyl-CoA => (R)-Methylmalonyl-CoA. (R)-Methylmalonyl-CoA <=> (S)-Methylmalonyl-CoA (R02765, EC 5.1.99.1). Catalysed by methylmalonyl-CoA/ethylmalonyl-CoA epimerase: AV541_08730.
- (R)-Methylmalonyl-CoA <=> Succinyl-CoA (R00833, EC 5.4.99.2). Catalysed by methylmalonyl-CoA mutase, N-terminal domain: AV541_04495, AV541_05555; methylmalonyl-CoA mutase, C-terminal domain: AV541_05560.
- Succinate <=> Fumarate. Quinone + Succinate <=> Hydroquinone + Fumarate (R02164, EC 1.3.5.1). Catalysed by succinate dehydrogenase iron-sulfur subunit: AV541_03525; succinate dehydrogenase cytochrome b subunit: AV541_03510; succinate dehydrogenase membrane anchor subunit: AV541_03515.
- Fumarate <=> (S)-Malate. (S)-Malate <=> Fumarate + H2O (R01082, EC 4.2.1.2). Catalysed by fumarate hydratase, class II: fumC (AV541_07900).
- Acetyl-CoA => Pyruvate. 2 Reduced ferredoxin + Acetyl-CoA + CO2 + 2 H+ <=> 2 Oxidized ferredoxin + Pyruvate + CoA (R01196, EC 1.2.7.11). Catalysed by 2-oxoglutarate/2-oxoacid ferredoxin oxidoreductase subunit alpha: AV541_01005; 2-oxoglutarate/2-oxoacid ferredoxin oxidoreductase subunit beta: AV541_01000.
- Phosphoenolpyruvate => Oxaloacetate. Orthophosphate + Oxaloacetate <=> H2O + Phosphoenolpyruvate + CO2 (R00345, EC 4.1.1.31). Catalysed by phosphoenolpyruvate carboxylase: AV541_07520.
- Succinate => Succinyl-CoA. ATP + Succinate + CoA <=> ADP + Orthophosphate + Succinyl-CoA (R00405, EC 6.2.1.5). Catalysed by succinyl-CoA synthetase beta subunit: sucC (AV541_08000).
- Succinyl-CoA => 2-Oxoglutarate. 2 Reduced ferredoxin + Succinyl-CoA + CO2 + 2 H+ <=> 2 Oxidized ferredoxin + 2-Oxoglutarate + CoA (R01197, EC 1.2.7.11, 1.2.7.3). Catalysed by 2-oxoglutarate/2-oxoacid ferredoxin oxidoreductase subunit alpha: AV541_01005; 2-oxoglutarate/2-oxoacid ferredoxin oxidoreductase subunit beta: AV541_01000.
- 2-Oxoglutarate => Isocitrate. Isocitrate + NADP+ <=> 2-Oxoglutarate + CO2 + NADPH + H+ (R00267, EC 1.1.1.42). Catalysed by isocitrate dehydrogenase: AV541_03080.
- Isocitrate => cis-Aconitate. Isocitrate <=> cis-Aconitate + H2O (R01900, EC 4.2.1.3). Catalysed by aconitate hydratase A / 2-methylisocitrate dehydratase: AV541_07070.
- cis-Aconitate => Citrate. Citrate <=> cis-Aconitate + H2O (R01325, EC 4.2.1.3). Catalysed by aconitate hydratase A / 2-methylisocitrate dehydratase: AV541_07070.
- 10-Formyltetrahydrofolate => 5,10-Methenyltetrahydrofolate. 5,10-Methenyltetrahydrofolate + H2O <=> 10-Formyltetrahydrofolate + H+ (R01655, EC 3.5.4.9). Catalysed by methylenetetrahydrofolate dehydrogenase (NADP+) / methenyltetrahydrofolate cyclohydrolase: AV541_05165.
- 5,10-Methenyltetrahydrofolate => 5,10-Methylenetetrahydrofolate. 5,10-Methylenetetrahydrofolate + NADP+ <=> 5,10-Methenyltetrahydrofolate + NADPH (R01220, EC 1.5.1.5). Catalysed by methylenetetrahydrofolate dehydrogenase (NADP+) / methenyltetrahydrofolate cyclohydrolase: AV541_05165.
